Protoporphyrin-IX biosynthesis in Vreelandella subglaciescola

Class: Porphyrin-containing compound metabolism. Proteins placed by automatic annotation (unreviewed entries).

Sub-pathway: 5-aminolevulinate from L-glutamyl-tRNA(Glu)
Step 1 of 2: glutamyl-tRNA reductase (EC 1.2.1.70). Genes: hemA (SAMN05878437_2805, A0A1M7IJL1)
  (S)-4-amino-5-oxopentanoate + tRNA(Glu) + NADP(+) = L-glutamyl-tRNA(Glu) + NADPH + H(+) [RHEA:12344]
Step 2 of 2: glutamate-1-semialdehyde 2,1-aminomutase (EC 5.4.3.8). Genes: hemL (SAMN05878437_1965, A0A1M7H9C8)
  (S)-4-amino-5-oxopentanoate = 5-aminolevulinate [RHEA:14265]

Sub-pathway: coproporphyrinogen-III from 5-aminolevulinate
Step 1 of 4: porphobilinogen synthase (EC 4.2.1.24). Genes: SAMN05878437_2340 (A0A1M7HU27)
  2 5-aminolevulinate = porphobilinogen + 2 H2O + H(+) [RHEA:24064]
Step 2 of 4: hydroxymethylbilane synthase (EC 2.5.1.61). Genes: hemC (SAMN05878437_1844, A0A1M7H147)
  4 porphobilinogen + H2O = hydroxymethylbilane + 4 NH4(+) [RHEA:13185]
Step 3 of 4: uroporphyrinogen-III synthase (EC 4.2.1.75). Genes: SAMN05878437_1845 (A0A1M7H2Z8)
  hydroxymethylbilane = uroporphyrinogen III + H2O [RHEA:18965]
Step 4 of 4: uroporphyrinogen decarboxylase (EC 4.1.1.37). Genes: hemE (SAMN05878437_1786, A0A1M7GXT7)
  uroporphyrinogen III + 4 H(+) = coproporphyrinogen III + 4 CO2 [RHEA:19865]

Sub-pathway: protoporphyrinogen-IX from coproporphyrinogen-III (AdoMet route)
Step 1 of 1: coproporphyrinogen dehydrogenase (EC 1.3.98.3). Genes: SAMN05878437_2412 (A0A1M7HXM2), SAMN05878437_2517 (A0A1M7I306)
  coproporphyrinogen III + 2 S-adenosyl-L-methionine = protoporphyrinogen IX + 2 5'-deoxyadenosine + 2 L-methionine + 2 CO2 [RHEA:15425]

Sub-pathway: protoporphyrinogen-IX from coproporphyrinogen-III (O2 route)
Step 1 of 1: coproporphyrinogen oxidase (EC 1.3.3.3). Genes: hemF (SAMN05878437_1238, A0A1M7G3G8)
  coproporphyrinogen III + O2 + 2 H(+) = protoporphyrinogen IX + 2 CO2 + 2 H2O [RHEA:18257]

Sub-pathway: protoporphyrin-IX from protoporphyrinogen-IX
Step 1 of 1. Genes: SAMN05878437_1963 (A0A1M7H8I1)
  protoporphyrinogen IX + 3 A = protoporphyrin IX + 3 AH2 [RHEA:62000]
